A KEGG organism pathway
Organism: Riemerella anatipestifer ATCC 11845 = DSM 15868 (Prokaryotes > Bacteria > Bacteroidota > Riemerella)
Genes are placed on KEGG's reference pathway by orthology. The organism may not use every step.

## Reaction sequence 1
1. Pimeloyl-[acyl-carrier protein] => 8-Amino-7-oxononanoate. Pimeloyl-[acyl-carrier protein] + L-Alanine <=> 8-Amino-7-oxononanoate + Acyl-carrier protein + CO2 (R10124, EC 2.3.1.47). Catalysed by 8-amino-7-oxononanoate synthase: Riean_1784.
2. New starting compound: Pimeloyl-CoA => 8-Amino-7-oxononanoate. Pimeloyl-CoA + L-Alanine <=> 8-Amino-7-oxononanoate + CoA + CO2 (R03210, EC 2.3.1.47). Catalysed by 8-amino-7-oxononanoate synthase: Riean_1784.
3. 8-Amino-7-oxononanoate => 7,8-Diaminononanoate. S-Adenosyl-L-methionine + 8-Amino-7-oxononanoate <=> S-Adenosyl-4-methylthio-2-oxobutanoate + 7,8-Diaminononanoate (R03231, EC 2.6.1.62). Catalysed by adenosylmethionine---8-amino-7-oxononanoate aminotransferase: Riean_1786.
4. 7,8-Diaminononanoate => Dethiobiotin. ATP + 7,8-Diaminononanoate + CO2 <=> ADP + Orthophosphate + Dethiobiotin (R03182, EC 6.3.3.3). Catalysed by dethiobiotin synthetase: Riean_1785.
5. Dethiobiotin => Biotin. Dethiobiotin + Sulfur donor + 2 S-Adenosyl-L-methionine + 2 e- + 2 H+ <=> Biotin + 2 L-Methionine + 2 5'-Deoxyadenosine (R01078, EC 2.8.1.6). Catalysed by biotin synthase: Riean_1321.

## Reaction sequence 2 (genes listed for only part of it)
1. Malonyl-[acyl-carrier protein] => Malonyl-[acp] methyl ester. Reaction R09543. No gene is listed for this step.
2. Malonyl-[acp] methyl ester => 3-Ketoglutaryl-[acp] methyl ester. Malonyl-[acp] methyl ester + Malonyl-[acyl-carrier protein] <=> 3-Ketoglutaryl-[acp] methyl ester + CO2 + Acyl-carrier protein (R10115, EC 2.3.1.179). Catalysed by 3-oxoacyl-[acyl-carrier-protein] synthase II: Riean_0981.
3. 3-Ketoglutaryl-[acp] methyl ester => 3-Hydroxyglutaryl-[acp] methyl ester. 3-Ketoglutaryl-[acp] methyl ester + NADPH + H+ <=> 3-Hydroxyglutaryl-[acp] methyl ester + NADP+ (R10116, EC 1.1.1.100). Catalysed by 3-oxoacyl-[acyl-carrier protein] reductase: Riean_1164.
4. 3-Hydroxyglutaryl-[acp] methyl ester => Enoylglutaryl-[acp] methyl ester. Reaction R10117. No gene is listed for this step.
5. Enoylglutaryl-[acp] methyl ester => Glutaryl-[acp] methyl ester. Enoylglutaryl-[acp] methyl ester + NADPH + H+ <=> Glutaryl-[acp] methyl ester + NADP+ (R10118, EC 1.3.1.10). Catalysed by enoyl-[acyl-carrier protein] reductase I: Riean_0061.
6. Glutaryl-[acp] methyl ester => 3-Ketopimeloyl-[acp] methyl ester. Glutaryl-[acp] methyl ester + Malonyl-[acyl-carrier protein] <=> 3-Ketopimeloyl-[acp] methyl ester + CO2 + Acyl-carrier protein (R10119, EC 2.3.1.179). Catalysed by 3-oxoacyl-[acyl-carrier-protein] synthase II: Riean_0981.
7. 3-Ketopimeloyl-[acp] methyl ester => 3-Hydroxypimeloyl-[acp] methyl ester. 3-Ketopimeloyl-[acp] methyl ester + NADPH + H+ <=> 3-Hydroxypimeloyl-[acp] methyl ester + NADP+ (R10120, EC 1.1.1.100). Catalysed by 3-oxoacyl-[acyl-carrier protein] reductase: Riean_1164.
8. 3-Hydroxypimeloyl-[acp] methyl ester => Enoylpimeloyl-[acp] methyl ester. Reaction R10121. No gene is listed for this step.
9. Enoylpimeloyl-[acp] methyl ester => Pimeloyl-[acyl-carrier protein] methyl ester. Enoylpimeloyl-[acp] methyl ester + NADPH + H+ <=> Pimeloyl-[acyl-carrier protein] methyl ester + NADP+ (R10122, EC 1.3.1.10). Catalysed by enoyl-[acyl-carrier protein] reductase I: Riean_0061.
10. Pimeloyl-[acyl-carrier protein] methyl ester => Pimeloyl-[acyl-carrier protein]. Reaction R09725. No gene is listed for this step.

## Further reactions
8-Amino-7-(carboxyamino)nonanoate => Dethiobiotin. 8-Amino-7-(carboxyamino)nonanoate + ATP <=> Dethiobiotin + ADP + Orthophosphate (R12934, EC 6.3.3.3). Catalysed by dethiobiotin synthetase: Riean_1785.
Biotin => Biotinyl-5'-AMP. ATP + Biotin <=> Diphosphate + Biotinyl-5'-AMP (R01074, EC 6.3.4.15). Catalysed by BirA family transcriptional regulator, biotin operon repressor / biotin---[acetyl-CoA-carboxylase] ligase: Riean_1229.
Biotinyl-5'-AMP => Holo-[carboxylase]. Biotinyl-5'-AMP + Apo-[carboxylase] <=> AMP + Holo-[carboxylase] (R05145, EC 6.3.4.15). Catalysed by BirA family transcriptional regulator, biotin operon repressor / biotin---[acetyl-CoA-carboxylase] ligase: Riean_1229.

This pathway is Biotin metabolism - Riemerella anatipestifer ATCC 11845 = DSM 15868.
KEGG pathway ran00780
Class: Metabolism > Metabolism of cofactors and vitamins

Biotin (vitamin H or vitamin B7) is the essential cofactor of biotin-dependent carboxylases, such as pyruvate carboxylase and acetyl-CoA carboxylase. Mammals cannot synthesize biotin, while in bacteria, fungi, and plants it is synthesized from pimelate thioester through different pathways. In E. coli and many organisms, pimelate thioester is derived from malonyl-ACP. The pathway starts with the methylation to malonyl-ACP methyl ester, followed by the fatty acid chain elongation cycle to form pimeloyl-ACP methyl ester, which is then demethylated to form pimeloyl-ACP. Pimeloyl-ACP is converted to biotin through the final four steps in the biotin bicyclic ring assembly, which are conserved among biotin-producing organisms. In B. subtilis, biotin is derived from pimeloyl-ACP formed by oxidative cleavage of long-chain acyl-ACPs. Some bacteria synthesize biotin from pimeloyl-CoA derived from pimelate. Biotin is covalently attached to biotin-dependent carboxylase by biotin protein ligase, also known as holocarboxylase synthase in mammals, to form an active holocarboxylase. After degradation of the biotinylated carboxylase into biocytin, it is further degraded by biotinidase to release free biotin, which is recycled in holocarboxylase synthesis. Biotin is catabolized by beta-oxidation of the valeric acid side chain or oxidation of sulfur in the heterocyclic ring.

## Modules complete in this genome
Biotin biosynthesis, pimeloyl-ACP/CoA => biotin (M00123)
